A KEGG organism pathway
Organism: Moraxella nasovis (Prokaryotes > Bacteria > other Gammaproteobacteria > Moraxella)
Genes are placed on KEGG's reference pathway by orthology. The organism may not use every step.

[Reactions]
- O-1-Alk-1-enyl-2-acyl-sn-glycero-3-phosphoethanolamine => 1-(1-Alkenyl)-sn-glycero-3-phosphoethanolamine. O-1-Alk-1-enyl-2-acyl-sn-glycero-3-phosphoethanolamine + H2O <=> 1-(1-Alkenyl)-sn-glycero-3-phosphoethanolamine + Carboxylate (R07379, EC 3.1.1.4). Catalysed by phospholipase A1/A2: LU293_02205.
- 1-Radyl-2-acyl-sn-glycero-3-phosphocholine => 1-Organyl-2-lyso-sn-glycero-3-phosphocholine. 1-Radyl-2-acyl-sn-glycero-3-phosphocholine + H2O <=> 1-Organyl-2-lyso-sn-glycero-3-phosphocholine + Carboxylate (R07387, EC 3.1.1.4). Catalysed by phospholipase A1/A2: LU293_02205.

Name of this pathway: Ether lipid metabolism - Moraxella nasovis
KEGG pathway mns00565
Class: Metabolism > Lipid metabolism
